# Parecoxib Action Pathway (SMP0126380, PW127975)

Organism: Homo sapiens
Category: Metabolite Pathway / Drug Action

## Description
Parecoxib, also known as Dynastat, is a selective COX-2 inhibitor (NSAID) used for the short-term management of perioperative pain. It is an injectable prodrug of valdecoxib. The COX-2 is part of the cyclooxygenase pathway. The cyclooxygenase pathway begins in the cytosol with phospholipids being converted into arachidonic acid by the action of phospholipase A2. The rest of the pathway occurs on the endoplasmic reticulum membrane, where prostaglandin G/H synthase 1 & 2 convert arachidonic acid into prostaglandin H2. Prostaglandin H2 can either be converted into thromboxane A2 via thromboxane A synthase, prostacyclin/prostaglandin I2 via prostacyclin synthase, or prostaglandin E2 via prostaglandin E synthase. COX-2 is an inducible enzyme, and during inflammation, it is responsible for prostaglandin synthesis. It leads to the formation of prostaglandin E2 which is responsible for contributing to the inflammatory response by activating immune cells and for increasing pain sensation by acting on pain fibers. Valdecoxib inhibits the action of COX-2 on the endoplasmic reticulum membrane. This reduces the formation of prostaglandin H2 and therefore, prostaglandin E2 (PGE2). The low concentration of prostaglandin E2 attenuates the effect it has on stimulating immune cells and pain fibers, consequently reducing inflammation and pain. Fever is triggered by inflammatory and infectious diseases. Cytokines are produced in the central nervous system (CNS) during an inflammatory response. These cytokines induce COX-2 production that increases the synthesis of prostaglandin, specifically prostaglandin E2 which adjusts hypothalamic temperature control by increasing heat production. Because nabumetone decreases PGE2 in the CNS, it has an antipyretic effect. This drug is administered as an intramuscular or intravenous injection.

## Reactions among these elements
1. Arachidonic acid + 2 Oxygen => Prostaglandin G2; enzyme: Prostaglandin G/H synthase 1 (PTGS1), Prostaglandin G/H synthase 2 (PTGS2)
2. Prostaglandin G2 => Prostaglandin H2 + Water; enzyme: Prostaglandin G/H synthase 1 (PTGS1), Prostaglandin G/H synthase 2 (PTGS2)
3. Prostaglandin H2 => Thromboxane A2; enzyme: Thromboxane-A synthase  (TBXAS1)
4. Prostaglandin H2 => Prostaglandin I2; enzyme: Prostacyclin synthase (PTGIS)
5. Prostaglandin H2 => Prostaglandin E2; enzyme: Prostaglandin E synthase (PTGES)
6. Arachidonic acid => Prostaglandin G2; enzyme: Prostaglandin G/H synthase 1 (PTGS1), Prostaglandin G/H synthase 2 (PTGS2)
7. Arachidonic acid => Prostaglandin H2; enzyme: Prostaglandin G/H synthase 1 (PTGS1), Prostaglandin G/H synthase 2 (PTGS2)

## Proteins
Prostaglandin G/H synthase 2 (PTGS2, P35354); Prostaglandin E synthase (PTGES, O14684); Prostacyclin synthase (PTGIS, Q16647); Thromboxane-A synthase (TBXAS1, P24557); Cytosolic phospholipase A2 (PLA2G4A, P47712); Prostaglandin G/H synthase 1 (PTGS1, P23219); UDP-glucuronosyltransferase 1-3 (UGT1A3, P35503)

## Compounds and other labels in the diagram
Acceptor; Arachidonic acid; Calcium; Glutathione; Inhibition; Liver; Oxygen; Prostaglandin E2; Prostaglandin G2; Prostaglandin H2; Prostaglandin I2; Prostaglandins; Reduced acceptor; Thromboxane A2; Valdecoxib; Water

## References
PMID 29126136, PMID 10794682, PMID 12622757, PMID 22981510, PMID 23063076, PMID 12657846, PMID 9305847, PMID 10377395, PMID 10760517, PMID 8185632, PMID 11281454, PMID 11780052, PMID 1714723, PMID 1730